Organism: Cucumis sativus L.
Source: MapMan bin assignment (PLAZA 5.0)

Genes assigned to this bin (1):
- CsaV3_3G000210

MapMan bin: Protein modification > lipidation > glycophosphatidylinositol (GPI) anchor addition > GPI pre-assembly > GPI N-acetylglucosamine transferase complex > component PIG-H
Identifier: 18.3.4.1.1.3
Parent bin: Protein modification > lipidation > glycophosphatidylinositol (GPI) anchor addition > GPI pre-assembly > GPI N-acetylglucosamine transferase complex
